Cofactor and Prosthetic Group Biosynthesis in Psychromonas hadalis ATCC BAA 638
Subsystem of EMBL GEMs Psychromonas hadalis ATCC BAA 638, a genome-scale metabolic model of Psychromonas hadalis ATCC BAA 638. It holds 163 reactions and 144 genes.
The model file names no subsystems; reactions are grouped by the subsystem or pathway that their identifiers have in BiGG, VMH, KEGG or MetaCyc, so a group may be only a fragment of its pathway.

1. 4-amino-4-deoxychorismate synthase, EC 2.6.1.85
   Chorismate + L-Glutamine → 4-amino-4-deoxychorismate + L-Glutamate  (cytosol)
   Genes: WP_022941121.1 and WP_022941503.1

2. 4-aminobenzoate synthase, EC 4.1.3.38
   4-amino-4-deoxychorismate → 4-Aminobenzoate + H+ + Pyruvate  (cytosol)
   Genes: WP_022942685.1 or WP_022942686.1

3. Dihydropteroate synthase, EC 2.5.1.15
   4-Aminobenzoate + 6-hydroxymethyl-dihydropterin pyrophosphate → Dihydropteroate + Diphosphate  (cytosol)
   Genes: WP_022940691.1

4. Dihydrofolate synthase, EC 6.3.2.17
   ATP + Dihydropteroate + L-Glutamate → ADP + 7,8-Dihydrofolate + H+ + Phosphate  (cytosol)
   Genes: WP_022941110.1

5. Dihydrofolate reductase, EC 1.5.1.3
   7,8-Dihydrofolate + H+ + NADPH ⇌ NADP+ + 5,6,7,8-Tetrahydrofolate  (cytosol)
   Genes: WP_022940219.1

6. 1-deoxy-D-xylulose 5-phosphate synthase, EC 2.2.1.7
   Glyceraldehyde 3-phosphate + H+ + Pyruvate → CO2 + 1-deoxy-D-xylulose 5-phosphate  (cytosol)
   Genes: WP_022941305.1

7. 1-deoxy-D-xylulose reductoisomerase, EC 1.1.1.267
   1-deoxy-D-xylulose 5-phosphate + H+ + NADPH → 2-C-methyl-D-erythritol 4-phosphate + NADP+  (cytosol)
   Genes: WP_022941203.1

8. 2-C-methyl-D-erythritol 4-phosphate cytidylyltransferase, EC 2.7.7.60
   2-C-methyl-D-erythritol 4-phosphate + CTP + H+ → 4-(cytidine 5'-diphospho)-2-C-methyl-D-erythritol + Diphosphate  (cytosol)
   Genes: WP_022940870.1

9. 4-(cytidine 5'-diphospho)-2-C-methyl-D-erythritol kinase, EC 2.7.1.148
   4-(cytidine 5'-diphospho)-2-C-methyl-D-erythritol + ATP → 2-phospho-4-(cytidine 5'-diphospho)-2-C-methyl-D-erythritol + ADP + H+  (cytosol)
   Genes: WP_022940030.1

10. 2-C-methyl-D-erythritol 2,4-cyclodiphosphate synthase, EC 4.6.1.12
   2-phospho-4-(cytidine 5'-diphospho)-2-C-methyl-D-erythritol → 2-C-methyl-D-erythritol 2,4-cyclodiphosphate + CMP  (cytosol)
   Genes: WP_022940871.1

11. 2C-methyl-D-erythritol 2,4 cyclodiphosphate dehydratase
   2-C-methyl-D-erythritol 2,4-cyclodiphosphate + NADH → 1-hydroxy-2-methyl-2-(E)-butenyl 4-diphosphate + H2O + NAD+  (cytosol)
   Genes: WP_022941760.1 or WP_022942029.1

12. 1-hydroxy-2-methyl-2-(E)-butenyl 4-diphosphate reductase (dmpp), EC 1.17.1.2
   H+ + 1-hydroxy-2-methyl-2-(E)-butenyl 4-diphosphate + NADH → Dimethylallyl diphosphate + H2O + NAD+  (cytosol)
   Genes: WP_022941670.1 or WP_022942003.1

13. Dimethylallyltranstransferase, EC 2.5.1.1
   Dimethylallyl diphosphate + Isopentenyl diphosphate → Geranyl diphosphate + Diphosphate  (cytosol)
   Genes: WP_022941304.1

14. Geranyltranstransferase, EC 2.5.1.10
   Geranyl diphosphate + Isopentenyl diphosphate → Farnesyl diphosphate + Diphosphate  (cytosol)
   Genes: WP_022941304.1

15. Heme O synthase, EC 2.5.1.-
   Farnesyl diphosphate + H2O + Protoheme → Heme O + Diphosphate  (cytosol)
   Genes: WP_022939787.1

16. Octaprenyl pyrophosphate synthase, EC 2.5.1.90
   Farnesyl diphosphate + 5 Isopentenyl diphosphate → All-trans-Octaprenyl diphosphate + 5 Diphosphate  (cytosol)
   Genes: WP_022942997.1

17. 1,4-dihydroxy-2-naphthoate octaprenyltransferase
   1,4-Dihydroxy-2-naphthoate + All-trans-Octaprenyl diphosphate → 2-Demethylmenaquinone 8 + CO2 + H+ + Diphosphate  (cytosol)
   Genes: WP_022940177.1

18. S-adenosylmethione:2-demethylmenaquinone methyltransferase
   2-Demethylmenaquinone 8 + S-Adenosyl-L-methionine → S-Adenosyl-L-homocysteine + H+ + Menaquinone 8  (cytosol)
   Genes: WP_022940946.1 or WP_022941127.1

19. L-aspartate oxidase
   L-Aspartate + Menaquinone 8 → H+ + Iminoaspartate + Menaquinol 8  (cytosol)
   Genes: WP_028866403.1

20. Quinolinate synthase, EC 2.5.1.72
   Dihydroxyacetone phosphate + Iminoaspartate → 2 H2O + Phosphate + Quinolinate  (cytosol)
   Genes: WP_022942242.1

21. Nicotinate-nucleotide diphosphorylase (carboxylating), EC 2.4.2.19
   2 H+ + 5-Phospho-alpha-D-ribose 1-diphosphate + Quinolinate → CO2 + Nicotinate D-ribonucleotide + Diphosphate  (cytosol)
   Genes: WP_022942532.1

22. 1,4-dihydroxy-2-naphthoate octaprenyltransferase, EC 2.5.1.74
   1,4-Dihydroxy-2-naphthoate + H+ + All-trans-Octaprenyl diphosphate → 2-Demethylmenaquinol 8 + CO2 + Diphosphate  (cytosol)
   Genes: WP_022940177.1

23. S-adenosylmethione:2-demthylmenaquinole methyltransferase (menaquinone 8), EC 2.1.1.163
   2-Demethylmenaquinol 8 + S-Adenosyl-L-methionine → S-Adenosyl-L-homocysteine + H+ + Menaquinol 8  (cytosol)
   Genes: WP_022941127.1

24. Hydroxybenzoate octaprenyltransferase, EC 2.5.1.39
   4-Hydroxybenzoate + All-trans-Octaprenyl diphosphate → 3-Octaprenyl-4-hydroxybenzoate + Diphosphate  (cytosol)
   Genes: WP_022942335.1

25. Octaprenyl-hydroxybenzoate decarboxylase, EC 4.1.1.98
   3-Octaprenyl-4-hydroxybenzoate + H+ → 2-Octaprenylphenol + CO2  (cytosol)
   Genes: WP_022941961.1

26. 2-Octaprenylphenol hydroxylase
   2-Octaprenylphenol + 0.5 O2 → 2-Octaprenyl-6-hydroxyphenol  (cytosol)
   Genes: WP_022941125.1

27. Undecaprenyl diphosphate synthase, EC 2.5.1, 2.5.1.31, 2.5.1.
   Farnesyl diphosphate + 8 Isopentenyl diphosphate → 8 Diphosphate + Undecaprenyl diphosphate  (cytosol)
   Genes: WP_022941205.1

28. 1-hydroxy-2-methyl-2-(E)-butenyl 4-diphosphate reductase (ipdp), EC 1.17.1.2
   H+ + 1-hydroxy-2-methyl-2-(E)-butenyl 4-diphosphate + NADH → H2O + Isopentenyl diphosphate + NAD+  (cytosol)
   Genes: WP_022941670.1 or WP_022942003.1

29. 2C-methyl-D-erythritol 2,4 cyclodiphosphate dehydratase
   2-C-methyl-D-erythritol 2,4-cyclodiphosphate + 2 Flavodoxin reduced + H+ → 2 Flavodoxin semi oxidized + 1-hydroxy-2-methyl-2-(E)-butenyl 4-diphosphate + H2O  (cytosol)
   Genes: (WP_022940412.1 and WP_022942029.1) or (WP_022942029.1 and WP_022942962.1)

30. Pyridoxine 5'-phosphate synthase
   1-deoxy-D-xylulose 5-phosphate + NAD+ + O-Phospho-4-hydroxy-L-threonine → CO2 + H+ + 2 H2O + NADH + Pyridoxine 5'-phosphate + Phosphate  (cytosol)
   Genes: (WP_022940223.1 and WP_022942571.1) or (WP_022940223.1 and WP_022943319.1)

31. Pyridoxine 5'-phosphate oxidase, EC 1.4.3.5
   O2 + Pyridoxine 5'-phosphate → Hydrogen peroxide + Pyridoxal 5'-phosphate  (cytosol)
   Genes: WP_022940836.1

32. D-alanine transaminase
   D-Alanine + Pyridoxal 5'-phosphate → Pyridoxamine 5'-phosphate + Pyruvate  (cytosol)
   Genes: WP_022942216.1

33. Pyridoxamine 5'-phosphate oxidase, EC 1.4.3.5
   H2O + O2 + Pyridoxamine 5'-phosphate → Hydrogen peroxide + Ammonium + Pyridoxal 5'-phosphate  (cytosol)
   Genes: WP_022940836.1

34. Alanine transaminase
   L-Alanine + Pyridoxal 5'-phosphate → Pyridoxamine 5'-phosphate + Pyruvate  (cytosol)
   Genes: WP_022942216.1

35. Pyridoxal 5-phosphate phosphatase, EC 3.1.3.74
   H2O + Pyridoxal 5'-phosphate → Phosphate + Pyridoxal  (cytosol)
   Genes: WP_022941488.1 or WP_022942521.1

36. Pyridoxal kinase, EC 2.7.1.35
   ATP + Pyridoxal → ADP + H+ + Pyridoxal 5'-phosphate  (cytosol)

37. Pyridoxine 5-phosphate phosphatase, EC 3.1.3.74
   H2O + Pyridoxine 5'-phosphate → Phosphate + Pyridoxine  (cytosol)
   Genes: WP_022941488.1

38. Thiazole phosphate synthesis
   ATP + L-Cysteine + 1-deoxy-D-xylulose 5-phosphate + L-Tyrosine → 4-Methyl-5-(2-phosphoethyl)-thiazole + L-Alanine + AMP + CO2 + H+ + H2O + Diphosphate + 4-Hydroxy-benzyl alcohol  (cytosol)
   Genes: WP_022941308.1 or (WP_022940573.1 and WP_022940574.1 and WP_022940575.1 and WP_022940576.1 and WP_022942400.1 and WP_022942825.1)

39. Thiamine-phosphate diphosphorylase, EC 2.5.1.3
   2-Methyl-4-amino-5-hydroxymethylpyrimidine diphosphate + 4-Methyl-5-(2-phosphoethyl)-thiazole + H+ → Diphosphate + Thiamin monophosphate  (cytosol)
   Genes: WP_022940572.1 or WP_022941226.1

40. Thiamine-phosphate kinase, EC 2.7.4.16
   ATP + Thiamin monophosphate → ADP + Thiamine diphosphate  (cytosol)
   Genes: WP_022941308.1 or WP_022942825.1

41. 2-oxoglutarate decarboxylase, EC 4.1.1.71
   2-Oxoglutarate + H+ + Thiamine diphosphate → CO2 + Succinate semialdehyde-thiamin diphosphate anion  (cytosol)
   Genes: WP_022940175.1

42. 2-succinyl-6-hydroxy-2,4-cyclohexadiene 1-carboxylate synthase
   Isochorismate + Succinate semialdehyde-thiamin diphosphate anion → 2-Succinyl-6-hydroxy-2,4-cyclohexadiene-1-carboxylate + Pyruvate + Thiamine diphosphate  (cytosol)
   Genes: WP_022940175.1

43. O-succinylbenzoate-CoA synthase, EC 4.2.1.113
   2-Succinyl-6-hydroxy-2,4-cyclohexadiene-1-carboxylate → H2O + O-Succinylbenzoate  (cytosol)
   Genes: WP_022939855.1

44. O-succinylbenzoate-CoA ligase, EC 6.2.1.26
   ATP + CoA + O-Succinylbenzoate → AMP + Diphosphate + O-Succinylbenzoyl-CoA  (cytosol)
   Genes: WP_022939854.1

45. 1,4-dihydroxy-2-napthoyl-CoA synthase
   H+ + O-Succinylbenzoyl-CoA → 1,4-dihydroxy-2-napthoyl-CoA + H2O  (cytosol)
   Genes: WP_022940173.1

46. 1,4-dihydroxy-2-napthoyl-CoA thioesterase
   1,4-dihydroxy-2-napthoyl-CoA + H2O → CoA + 1,4-Dihydroxy-2-naphthoate + H+  (cytosol)
   Genes: WP_022941811.1

47. Naphthoate synthase, EC 4.1.3.36
   O-Succinylbenzoyl-CoA → CoA + 1,4-Dihydroxy-2-naphthoate  (cytosol)
   Genes: WP_022940173.1 or WP_022941365.1

48. Thiazole phosphate synthesis
   ATP + Dehydroglycine + 1-deoxy-D-xylulose 5-phosphate + H+ + IscS with bound sulfur + NADPH → 4-Methyl-5-(2-phosphoethyl)-thiazole + AMP + CO2 + 2 H2O + IscS sulfur acceptor protein + NADP+ + Diphosphate  (cytosol)
   Genes: WP_022940573.1 and WP_022940574.1 and WP_022940576.1 and WP_022942400.1 and WP_022942825.1

49. ISC Cysteine desulfuration
   L-Cysteine + IscS sulfur acceptor protein → L-Alanine + IscS with bound sulfur  (cytosol)
   Genes: WP_022942400.1

50. ISC [2Fe-2S] regeneration
   [2Fe-1S] desulfurated iron-sulfur cluster + IscS with bound sulfur + IscU scaffold protein → 4 H+ + IscS sulfur acceptor protein + IscU with bound [2Fe-2S] cluster  (cytosol)
   Genes: WP_022942399.1 and WP_022942400.1

51. ISC [2Fe-2S] Synthesis II
   FADH2 + 2 Fe2+ + 2 IscS with bound sulfur + IscU with bound [2Fe-2S] cluster → FAD + 6 H+ + 2 IscS sulfur acceptor protein + IscU with two bound [2Fe-2S] clusters  (cytosol)
   Genes: WP_022940536.1 and WP_022942399.1 and WP_022942400.1

52. ISC [4Fe-4S] Reduction
   FADH2 + 2 H+ + IscU with two bound [2Fe-2S] clusters → FAD + IscU with bound [4Fe-4S] cluster  (cytosol)
   Genes: WP_022942399.1

53. ISC [4Fe-4S] Transfer
   4 H+ + IscU with bound [4Fe-4S] cluster → [4Fe-4S] iron-sulfur cluster + IscU scaffold protein  (cytosol)
   Genes: WP_022942398.1 and WP_022942399.1

54. Lipoate synthase
   [4Fe-4S] iron-sulfur cluster + 2 S-Adenosyl-L-methionine + H+ + NAD+ + Octanoate (protein bound) → [2Fe-2S] iron-sulfur cluster + 2 5'-Deoxyadenosine + 2 Fe2+ + Lipoate (protein bound) + 2 L-Methionine + NADH  (cytosol)
   Genes: WP_022942929.1

55. Biotin synthase
   [2Fe-2S] iron-sulfur cluster + S-Adenosyl-L-methionine + Dethiobiotin → [2Fe-1S] desulfurated iron-sulfur cluster + Biotin + 5'-Deoxyadenosine + H+ + L-Methionine  (cytosol)
   Genes: WP_022941103.1

56. Biotin synthase, EC 2.8.1.6
   Dethiobiotin + 2 Sulfur ⇌ Biotin + Hydrogen sulfide  (cytosol)

57. 5'-deoxyadenosine nuclosidase
   5'-Deoxyadenosine + H2O → 5'-deoxyribose + Adenine  (cytosol)
   Genes: WP_028866348.1

58. Ferrochelatase, EC 4.99.1.1
   Fe2+ + Protoporphyrin → 2 H+ + Protoheme  (cytosol)
   Genes: WP_022941924.1

59. Sirohydrochlorin ferrochelatase, EC 4.99.1.4
   Fe2+ + Sirohydrochlorin → 3 H+ + Siroheme  (cytosol)
   Genes: WP_022940977.1 or WP_022941380.1

60. ISC [2Fe-2S] Transfer
   4 H+ + IscU with bound [2Fe-2S] cluster → [2Fe-2S] iron-sulfur cluster + IscU scaffold protein  (cytosol)
   Genes: WP_022942398.1 and WP_022942399.1

61. MoaD sulfuration (nadh, assumed)
   IscS with bound sulfur + MoaD Protein with bound AMP + NADH → AMP + IscS sulfur acceptor protein + MoaD Protein with thiocarboxylate + NAD+  (cytosol)
   Genes: WP_022940995.1 and WP_022942400.1

62. Molybdopterin synthase
   Cyclic pyranopterin monophosphate + Cu2+ + 2 MoaD Protein with thiocarboxylate → 5 H+ + 2 MoaD Protein with carboxylate + Molybdopterin  (cytosol)
   Genes: WP_022940995.1 and WP_022940996.1

63. Molybdopterin synthase sulfurylase
   ATP + H+ + MoaD Protein with carboxylate → MoaD Protein with bound AMP + Diphosphate  (cytosol)
   Genes: WP_022940462.1 or WP_022940802.1

64. Molybdopterin adenylyltransferase, EC 2.7.7.75
   ATP + H+ + Molybdopterin → Adenylated molybdopterin + Diphosphate  (cytosol)
   Genes: WP_022940993.1

65. Bis-molybdenum cofactor synthase
   Molybdenum cofactor + Adenylated molybdopterin → AMP + Bis-molybdenum cofactor + Cu2+  (cytosol)
   Genes: WP_028866439.1

66. Bis-molybdopterin guanine dinucleotide synthase (single GDP)
   Bis-molybdenum cofactor + GTP + H+ → Bis-molybdopterin mono-guanine dinucleotide + Diphosphate  (cytosol)
   Genes: WP_051143736.1 or (WP_028866562.1 and WP_051143736.1)

67. Bis-molybdopterin guanine dinucleotide synthase
   Bis-molybdopterin mono-guanine dinucleotide + GTP + H+ → Bis-molybdopterin guanine dinucleotide + Diphosphate  (cytosol)
   Genes: WP_051143736.1 or (WP_028866562.1 and WP_051143736.1)

68. Molybdenum cofactor synthase
   2 H+ + Molybdate + Adenylated molybdopterin → AMP + Cu2+ + H2O + Molybdenum cofactor  (cytosol)
   Genes: WP_028866439.1

69. Gamma-glutamylcysteine synthetase, EC 6.3.2.2
   ATP + L-Cysteine + L-Glutamate → ADP + Gamma-L-Glutamyl-L-cysteine + H+ + Phosphate  (cytosol)
   Genes: WP_022941881.1

70. Glutathione synthetase, EC 6.3.2.3
   ATP + Gamma-L-Glutamyl-L-cysteine + Glycine → ADP + Reduced glutathione + H+ + Phosphate  (cytosol)
   Genes: WP_022940212.1

71. Formaldehyde glutathione ligase (spontaneous), EC 4.4.1.22
   Formaldehyde + Reduced glutathione ⇌ Hydroxymethylglutathione  (cytosol)
   Genes: none (spontaneous)

72. Formaldehyde dehydrogenase, EC 1.1.1, 1.1.1.284
   Hydroxymethylglutathione + NAD+ ⇌ S-Formylglutathione + H+ + NADH  (cytosol)
   Genes: WP_022940683.1

73. S-Formylglutathione hydralase, EC 3.1.2.12
   S-Formylglutathione + H2O → Formate + Reduced glutathione + H+  (cytosol)
   Genes: WP_022940682.1

74. Glutathione oxidoreductase, EC 1.8.1.7
   Oxidized glutathione + H+ + NADPH ⇌ 2 Reduced glutathione + NADP+  (cytosol)
   Genes: WP_022941821.1

75. Glutamyl-tRNA synthetase, EC 6.1.1.24
   ATP + L-Glutamate + TRNA (Glu) → AMP + L-Glutamyl-tRNA(Glu) + Diphosphate  (cytosol)
   Genes: WP_022941691.1 or WP_022943200.1

76. Glutamyl-tRNA reductase, EC 1.2.1.70
   L-Glutamyl-tRNA(Glu) + H+ + NADPH → L-Glutamate 1-semialdehyde + NADP+ + TRNA (Glu)  (cytosol)
   Genes: WP_022942509.1

77. Glutamate-1-semialdehyde aminotransferase, EC 5.4.3.8
   L-Glutamate 1-semialdehyde ⇌ 5-Amino-4-oxopentanoate  (cytosol)
   Genes: WP_022939972.1

78. Porphobilinogen synthase, EC 4.2.1.24
   2 5-Amino-4-oxopentanoate → H+ + 2 H2O + Porphobilinogen  (cytosol)
   Genes: WP_022941453.1

79. Hydroxymethylbilane synthase, EC 4.3.1.8
   H2O + 4 Porphobilinogen → Hydroxymethylbilane + 4 Ammonium  (cytosol)
   Genes: WP_022941511.1

80. Uroporphyrinogen-III synthase, EC 4.2.1.75
   Hydroxymethylbilane → H2O + Uroporphyrinogen III  (cytosol)
   Genes: WP_022941510.1

81. Uroporphyrinogen methyltransferase, EC 2.1.1.107
   2 S-Adenosyl-L-methionine + Uroporphyrinogen III → 2 S-Adenosyl-L-homocysteine + Dihydrosirohydrochlorin + H+  (cytosol)
   Genes: WP_022940977.1 or WP_022941380.1 or WP_051143754.1

82. Sirohydrochlorin dehydrogenase (NAD), EC 1.3.1.76
   Dihydrosirohydrochlorin + NAD+ → H+ + NADH + Sirohydrochlorin  (cytosol)
   Genes: WP_022940977.1 or WP_022941380.1

83. Uroporphyrinogen decarboxylase (uroporphyrinogen III), EC 4.1.1.37
   4 H+ + Uroporphyrinogen III → 4 CO2 + Coproporphyrinogen III  (cytosol)
   Genes: WP_022942421.1

84. Coproporphyrinogen oxidase (O2 required), EC 1.3.3.3
   Coproporphyrinogen III + 2 H+ + O2 → 2 CO2 + 2 H2O + Protoporphyrinogen IX  (cytosol)
   Genes: WP_022941793.1

85. Protoporphyrinogen oxidase (aerobic), EC 1.3.3.4
   1.5 O2 + Protoporphyrinogen IX → 3 H2O + Protoporphyrin  (cytosol)
   Genes: WP_022941545.1 or WP_022942511.1

86. Protoporphyrinogen oxidase (anaerobic), EC 1.3.3.4
   3 Fumarate + Protoporphyrinogen IX → Protoporphyrin + 3 Succinate  (cytosol)
   Genes: WP_022941545.1

87. Oxygen Independent coproporphyrinogen-III oxidase, EC 1.3.99.22
   2 S-Adenosyl-L-methionine + Coproporphyrinogen III → 2 CO2 + 2 5'-Deoxyadenosine + 2 L-Methionine + Protoporphyrinogen IX  (cytosol)
   Genes: WP_022941793.1 or WP_022942273.1 or WP_022942552.1

88. O-Phospho-4-hydroxy-L-threonine:2-oxoglutarate aminotransferase, EC 2.6.1.52
   L-Glutamate + 2-Oxo-3-hydroxy-4-phosphobutanoate ⇌ 2-Oxoglutarate + O-Phospho-4-hydroxy-L-threonine  (cytosol)
   Genes: WP_022941439.1

89. 2-succinyl-5-enolpyruvyl-6-hydroxy-3-cyclohexene-1-carboxylate synthase, EC 2.2.1.9
   2-Oxoglutarate + H+ + Isochorismate → 2-succinyl-5-enolpyruvyl-6-hydroxy-3-cyclohexene-1-carboxylate + CO2  (cytosol)
   Genes: WP_022940175.1

90. 2-succinyl-6-hydroxy-2,4-cyclohexadiene 1-carboxylate synthase, EC 4.2.99.20
   2-succinyl-5-enolpyruvyl-6-hydroxy-3-cyclohexene-1-carboxylate → 2-Succinyl-6-hydroxy-2,4-cyclohexadiene-1-carboxylate + Pyruvate  (cytosol)
   Genes: WP_022940174.1

91. 4-Hydroxy-L-threonine synthase, EC 4.2.3.1
   H2O + O-Phospho-4-hydroxy-L-threonine → 4-Hydroxy-L-threonine + Phosphate  (cytosol)
   Genes: WP_022940507.1

92. 4-Hydroxy-L-threonine kinase, EC 2.7.1
   4-Hydroxy-L-threonine + ATP → ADP + H+ + O-Phospho-4-hydroxy-L-threonine  (cytosol)
   Genes: WP_022940508.1

93. 4-amino-2-methyl-5-phosphomethylpyrimidine synthetase
   5-amino-1-(5-phospho-D-ribosyl)imidazole + H2O → 4-Amino-2-methyl-5-phosphomethylpyrimidine + 2 Formate + 4 H+  (cytosol)
   Genes: WP_022940571.1

94. Phosphomethylpyrimidine kinase, EC 2.7.4.7
   4-Amino-2-methyl-5-phosphomethylpyrimidine + ATP → 2-Methyl-4-amino-5-hydroxymethylpyrimidine diphosphate + ADP  (cytosol)
   Genes: WP_022941226.1

95. 2-Methyl-4-amino-5-hydroxymethylpyrimidine diphosphatase
   2-Methyl-4-amino-5-hydroxymethylpyrimidine diphosphate + H2O → 4-Amino-2-methyl-5-phosphomethylpyrimidine + H+ + Phosphate  (cytosol)
   Genes: WP_022941488.1

96. 4-amino-2-methyl-5-phosphomethylpyrimidine synthetase
   5-amino-1-(5-phospho-D-ribosyl)imidazole + H2O + NAD+ → 4-Amino-2-methyl-5-phosphomethylpyrimidine + 2 Formate + 3 H+ + NADH  (cytosol)
   Genes: WP_022940571.1

97. Aspartate 1-decarboxylase, EC 4.1.1.15
   L-Aspartate + H+ → Beta-Alanine + CO2  (cytosol)
   Genes: WP_022941686.1 or WP_028866577.1

98. Pantothenate synthase, EC 6.3.2.1
   Beta-Alanine + ATP + (R)-Pantoate → AMP + H+ + (R)-Pantothenate + Diphosphate  (cytosol)
   Genes: WP_022941687.1

99. Pantothenate kinase, EC 2.7.1.33
   ATP + (R)-Pantothenate → D-4'-Phosphopantothenate + ADP + H+  (cytosol)
   Genes: WP_084683713.1

100. Phosphopantothenate-cysteine ligase, EC 6.3.2.5
   D-4'-Phosphopantothenate + CTP + L-Cysteine → N-((R)-4-Phosphopantothenoyl)-L-cysteine + CMP + H+ + Diphosphate  (cytosol)
   Genes: WP_022940547.1

101. Phosphopantothenoylcysteine decarboxylase, EC 4.1.1.36
   N-((R)-4-Phosphopantothenoyl)-L-cysteine + H+ → CO2 + Pantetheine 4'-phosphate  (cytosol)
   Genes: WP_022940547.1

102. Pantetheine-phosphate adenylyltransferase, EC 2.7.7.3
   ATP + H+ + Pantetheine 4'-phosphate → Dephospho-CoA + Diphosphate  (cytosol)
   Genes: WP_022940539.1

103. Dephospho-CoA kinase, EC 2.7.1.24
   ATP + Dephospho-CoA → ADP + CoA + H+  (cytosol)
   Genes: WP_022942531.1

104. L-aspartate oxidase
   L-Aspartate + Ubiquinone-8 → H+ + Iminoaspartate + Ubiquinol-8  (cytosol)
   Genes: WP_028866403.1

105. L-aspartate oxidase, EC 1.5.99
   L-Aspartate + Fumarate → H+ + Iminoaspartate + Succinate  (cytosol)
   Genes: WP_028866403.1

106. L-aspartate oxidase, EC 1.4.3.16
   L-Aspartate + O2 → H+ + Hydrogen peroxide + Iminoaspartate  (cytosol)
   Genes: WP_028866403.1

107. Biotin synthase (ala-L producing)
   L-Cysteine + Dethiobiotin → L-Alanine + Biotin + 2 H+  (cytosol)
   Genes: WP_022941103.1

108. Biotin synthase, EC 2.8.1.6
   S-Adenosyl-L-methionine + Dethiobiotin + Sulfur → Biotin + 5'-Deoxyadenosine + H+ + L-Methionine  (cytosol)
   Genes: WP_022941103.1

109. Cobinamide adenyltransferase, EC 2.5.1.17
   ATP + Cobinamide + H+ ⇌ Adenosyl cobinamide + Inorganic triphosphate  (cytosol)
   Genes: WP_022942614.1

110. Cob(I)alamin adenosyltransferase, EC 2.5.1.17
   ATP + Cob(I)alamin + H+ ⇌ Adenosylcobalamin + Inorganic triphosphate  (cytosol)
   Genes: WP_022942614.1

111. Cobinamide adenyltransferase
   ATP + Cobinamide + H2O → Adenosyl cobinamide + Phosphate + Diphosphate  (cytosol)
   Genes: WP_022942614.1

112. Cob(I)alamin adenosyltransferase, EC 2.5.1.17
   ATP + Cob(I)alamin + H2O → Adenosylcobalamin + Phosphate + Diphosphate  (cytosol)
   Genes: WP_022942614.1

113. Chorismate pyruvate lyase, EC 4.1.3.40
   Chorismate → 4-Hydroxybenzoate + Pyruvate  (cytosol)
   Genes: WP_022942336.1

114. Cyclic pyranopterin monophosphate synthase, EC 4.1.99.18
   GTP + H2O → Cyclic pyranopterin monophosphate + Diphosphate  (cytosol)
   Genes: WP_022940984.1 and WP_022940994.1

115. 3,4-Dihydroxy-2-butanone-4-phosphate synthase, EC 4.1.99.12
   D-Ribulose 5-phosphate → 3,4-dihydroxy-2-butanone 4-phosphate + Formate + H+  (cytosol)
   Genes: WP_022943142.1

116. Riboflavin synthase, EC 2.5.1.78
   4-(1-D-Ribitylamino)-5-aminouracil + 3,4-dihydroxy-2-butanone 4-phosphate → 6,7-Dimethyl-8-(1-D-ribityl)lumazine + 2 H2O + Phosphate  (cytosol)
   Genes: WP_022943143.1

117. Riboflavin synthase, EC 2.5.1.9
   2 6,7-Dimethyl-8-(1-D-ribityl)lumazine → 4-(1-D-Ribitylamino)-5-aminouracil + Riboflavin  (cytosol)
   Genes: WP_022942213.1 or WP_022943143.1

118. Flavin reductase, EC 1.5.1.41
   H+ + NADPH + Riboflavin → NADP+ + Reduced riboflavin  (cytosol)
   Genes: WP_022941962.1 or (WP_022941716.1 and WP_022941717.1)

119. Flavin reductase (NAD), EC 1.5.1.41
   H+ + NADH + Riboflavin → NAD+ + Reduced riboflavin  (cytosol)
   Genes: WP_022941962.1

120. Riboflavin kinase, EC 2.7.1.26
   ATP + Riboflavin → ADP + FMN + H+  (cytosol)
   Genes: WP_022941674.1

121. FMN adenylyltransferase, EC 2.7.7.2
   ATP + FMN + H+ → FAD + Diphosphate  (cytosol)
   Genes: WP_022941674.1

122. FMN reductase, EC 1.5.1.42
   FMN + H+ + NADH → Reduced FMN + NAD+  (cytosol)
   Genes: WP_022940624.1 or WP_022941962.1

123. FMN reductase, EC 1.5.1.39
   FMN + H+ + NADPH → Reduced FMN + NADP+  (cytosol)
   Genes: WP_022941962.1 or (WP_022941716.1 and WP_022941717.1)

124. 2,3-dihydroxybenzoylserine hydrolase
   2,3-dihydroxybenzoylserine + H2O → 2,3-Dihydroxybenzoate + L-Serine  (cytosol)

125. 2,3-dihydroxybenzoate adenylate synthase, EC 2.7.7.58
   2,3-Dihydroxybenzoate + ATP → (2,3-Dihydroxybenzoyl)adenylate + Diphosphate  (cytosol)

126. Enterochelin synthase
   3 (2,3-Dihydroxybenzoyl)adenylate + 3 L-seryl-AMP → 6 AMP + Enterochelin + 9 H+  (cytosol)
   Genes: WP_022941072.1

127. (L-seryl)adenylate synthase
   ATP + H+ + L-Serine ⇌ Diphosphate + L-seryl-AMP  (cytosol)
   Genes: WP_022940755.1

128. Erythrose 4-phosphate dehydrogenase, EC 1.2.1.72
   D-Erythrose 4-phosphate + H2O + NAD+ ⇌ 4-Phospho-D-erythronate + 2 H+ + NADH  (cytosol)
   Genes: WP_022940430.1 or WP_022941506.1 or WP_022942570.1

129. Erythronate 4-phosphate (4per) dehydrogenase, EC 1.1.1.290
   4-Phospho-D-erythronate + NAD+ ⇌ H+ + NADH + 2-Oxo-3-hydroxy-4-phosphobutanoate  (cytosol)
   Genes: WP_022940750.1

130. FAD reductase, EC 1.5.1.45
   FAD + H+ + NADH → FADH2 + NAD+  (cytosol)
   Genes: WP_022941962.1

131. FAD reductase, EC 1.5.1.45
   FAD + H+ + NADPH → FADH2 + NADP+  (cytosol)
   Genes: WP_022941716.1 and WP_022941717.1

132. Fe(III) reduction
   FADH2 + 2 Fe3+ → FAD + 2 Fe2+ + 2 H+  (cytosol)
   Genes: WP_022941962.1

133. GDP diphosphokinase, EC 2.7.6.5
   ATP + GDP → AMP + H+ + Guanosine 3',5'-bis(diphosphate)  (cytosol)
   Genes: WP_022941539.1 or WP_022941854.1

134. Guanosine-3',5'-bis(diphosphate) 3'-diphosphatase, EC 3.1.7.2
   H2O + Guanosine 3',5'-bis(diphosphate) → GDP + Diphosphate  (cytosol)
   Genes: WP_022941539.1

135. Glutathione hydralase (periplasmic), EC 3.4.19, 3.4.19.13
   Reduced glutathione + H2O → Cys-Gly + L-Glutamate  (periplasm)
   Genes: WP_022941317.1

136. GTP cyclohydrolase I, EC 3.5.4.16
   GTP + H2O → 2-Amino-4-hydroxy-6-(erythro-1,2,3-trihydroxypropyl)dihydropteridine triphosphate + Formate + H+  (cytosol)
   Genes: WP_022940043.1

137. Dihydroneopterin triphosphate pyrophosphatase, EC 3.6.1.67
   2-Amino-4-hydroxy-6-(erythro-1,2,3-trihydroxypropyl)dihydropteridine triphosphate + H2O → Dihydroneopterin monophosphate + H+ + Diphosphate  (cytosol)
   Genes: WP_022940496.1 or WP_022940584.1 or WP_022941543.1 or WP_033422197.1

138. Dihydroneopterin monophosphate dephosphorylase, EC 3.6.1.-
   Dihydroneopterin monophosphate + H2O → Dihydroneopterin + Phosphate  (cytosol)
   Genes: WP_022939887.1 or WP_022940496.1 or WP_022940584.1 or WP_022941543.1

139. Dihydroneopterin aldolase reversible, EC 4.1.2.25
   Dihydroneopterin ⇌ 6-hydroxymethyl dihydropterin + Glycolaldehyde  (cytosol)
   Genes: WP_022941704.1

140. 6-hydroxymethyl-dihydropterin pyrophosphokinase, EC 2.7.6.3
   6-hydroxymethyl dihydropterin + ATP → 6-hydroxymethyl-dihydropterin pyrophosphate + AMP + H+  (cytosol)
   Genes: WP_022941703.1 or WP_084683722.1

141. GTP cyclohydrolase II (25drapp), EC 3.5.4.25
   GTP + 3 H2O → 2,5-Diamino-6-(ribosylamino)-4-(3H)-pyrimidinone 5'-phosphate + Formate + 2 H+ + Diphosphate  (cytosol)

142. Diaminohydroxyphosphoribosylaminopryrimidine deaminase (25drapp), EC 3.5.4.26
   2,5-Diamino-6-(ribosylamino)-4-(3H)-pyrimidinone 5'-phosphate + H+ + H2O → 5-Amino-6-(5'-phosphoribosylamino)uracil + Ammonium  (cytosol)
   Genes: WP_022942214.1

143. 5-amino-6-(5-phosphoribosylamino)uracil reductase, EC 1.1.1.193
   5-Amino-6-(5'-phosphoribosylamino)uracil + H+ + NADPH → 5-Amino-6-(5'-phosphoribitylamino)uracil + NADP+  (cytosol)
   Genes: WP_022942214.1

144. Pyrimidine phosphatase, EC 3.1.3.-
   5-Amino-6-(5'-phosphoribitylamino)uracil + H2O → 4-(1-D-Ribitylamino)-5-aminouracil + Phosphate  (cytosol)

145. GTP diphosphokinase, EC 2.7.6.5
   ATP + GTP → AMP + Guanosine 3'-diphosphate 5'-triphosphate + H+  (cytosol)
   Genes: WP_022941854.1

146. Guanosine 3'-diphosphate 5'-triphosphate 3'-diphosphatase, EC 3.1.7.2
   Guanosine 3'-diphosphate 5'-triphosphate + H2O → GTP + Diphosphate  (cytosol)
   Genes: WP_022941539.1

147. Guanosine-5'-triphosphate,3'-diphosphate diphosphatase, EC 3.6.1.40
   Guanosine 3'-diphosphate 5'-triphosphate + H2O → H+ + Phosphate + Guanosine 3',5'-bis(diphosphate)  (cytosol)
   Genes: WP_033422133.1

148. Hydroxyethylthiazole kinase, EC 2.7.1.50
   4-Methyl-5-(2-hydroxyethyl)-thiazole + ATP → 4-Methyl-5-(2-phosphoethyl)-thiazole + ADP + H+  (cytosol)

149. Hydroxymethylpyrimidine kinase (ATP), EC 2.7.1.49
   4-Amino-5-hydroxymethyl-2-methylpyrimidine + ATP → 4-Amino-2-methyl-5-phosphomethylpyrimidine + ADP + H+  (cytosol)
   Genes: WP_022941226.1 or WP_022942311.1

150. Isochorismate synthase, EC 5.4.4.2
   Chorismate ⇌ Isochorismate  (cytosol)
   Genes: WP_022940176.1

151. Lipoate-ATP adenylate transferase, EC 2.7.7.63
   ATP + Lipoate → Lipoyl-AMP + Diphosphate  (cytosol)
   Genes: WP_022942286.1

152. Lipoyl-adenylate protein ligase
   Lipoyl-AMP → AMP + Lipoate (protein bound)  (cytosol)
   Genes: WP_022942286.1

153. Lipoyl(octanoyl) transferase
   H+ + Octanoyl-ACP (n-C8:0ACP) → Acyl carrier protein + Octanoate (protein bound)  (cytosol)
   Genes: WP_022942930.1

154. 3-methyl-2-oxobutanoate hydroxymethyltransferase, EC 2.1.2.11
   3-Methyl-2-oxobutanoate + H2O + 5,10-Methylenetetrahydrofolate → 2-Dehydropantoate + 5,6,7,8-Tetrahydrofolate  (cytosol)
   Genes: WP_022941688.1

155. 2-dehydropantoate 2-reductase, EC 1.1.1.169
   2-Dehydropantoate + H+ + NADPH → NADP+ + (R)-Pantoate  (cytosol)
   Genes: WP_022940265.1 or WP_022941893.1

156. NAD diphosphatase, EC 3.6.1.9
   H2O + NAD+ → AMP + 2 H+ + NMN  (cytosol)
   Genes: WP_022942309.1

157. Nicotinamide-nucleotide adenylyltransferase, EC 2.7.7.18
   ATP + H+ + NMN → NAD+ + Diphosphate  (cytosol)
   Genes: WP_022941318.1

158. NAD kinase, EC 2.7.1.23
   ATP + NAD+ → ADP + H+ + NADP+  (cytosol)
   Genes: WP_022941319.1

159. NAD synthase (nh3), EC 6.3.1.5
   ATP + Deamino-NAD+ + Ammonium → AMP + H+ + NAD+ + Diphosphate  (cytosol)
   Genes: WP_022942318.1

160. Nmn hydrolysis, EC 3.1.3.5
   H2O + NMN → Phosphate + N Ribosylnicotinamide C11H15N2O5  (extracellular space)
   Genes: WP_022941716.1

161. Octanoate non-lipoylated apo domain ligase
   ATP + H+ + Octanoate (n-C8:0) → AMP + Octanoate (protein bound) + Diphosphate  (cytosol)
   Genes: WP_022942286.1

162. Ribosylnicotinamide kinase, EC 2.7.1.22
   ATP + N Ribosylnicotinamide C11H15N2O5 → ADP + H+ + NMN  (cytosol)

163. Tyrosine lyase, EC 4.1.99.19
   S-Adenosyl-L-methionine + NADPH + L-Tyrosine → P-Cresol + 5'-Deoxyadenosine + Dehydroglycine + H+ + L-Methionine + NADP+  (cytosol)
   Genes: WP_022940575.1

Genes: WP_022941488.1, WP_022940508.1, WP_022940507.1, WP_028866348.1, WP_022942685.1, WP_022942686.1, WP_022941121.1, WP_022941503.1, WP_022942216.1, WP_022941127.1, WP_022940946.1, WP_022940571.1, WP_022942214.1, WP_022941686.1, WP_028866577.1, WP_028866403.1, WP_028866439.1, WP_051143736.1, WP_028866562.1, WP_022941103.1, WP_022942614.1, WP_022940030.1, WP_022942336.1, WP_022940984.1, WP_022940994.1, WP_022941793.1, WP_022942273.1, WP_022942552.1, WP_022943142.1, WP_022940219.1, WP_022941110.1, WP_022940177.1, WP_022940173.1, WP_022941811.1, WP_022941704.1, WP_022940691.1, WP_022941304.1, WP_022941670.1, WP_022942003.1, WP_022939887.1, WP_022940496.1, WP_022940584.1, WP_022941543.1, WP_033422197.1, WP_022942531.1, WP_022940265.1, WP_022941893.1, WP_022941203.1, WP_022941305.1, WP_022940430.1, WP_022941506.1, WP_022942570.1, WP_022941072.1, WP_022941962.1, WP_022941716.1, WP_022941717.1, WP_022940683.1, WP_022941924.1, WP_022941674.1, WP_022940624.1, WP_022939972.1, WP_022941539.1, WP_022941854.1, WP_022941881.1, WP_022942509.1, WP_022941691.1, WP_022943200.1, WP_022941821.1, WP_022941317.1, WP_022940212.1, WP_022940043.1, WP_033422133.1, WP_022942335.1, WP_022939787.1, WP_022941511.1, WP_022941226.1, WP_022942311.1, WP_022941703.1, WP_084683722.1, WP_022942399.1, WP_022942400.1, WP_022940536.1, WP_022942398.1, WP_022940176.1, WP_022942286.1, WP_022942930.1, WP_022942929.1, WP_022941760.1, WP_022942029.1, WP_022940412.1, WP_022942962.1, WP_022940871.1, WP_022940870.1, WP_022940995.1, WP_022941688.1, WP_022940993.1, WP_022940996.1, WP_022940462.1, WP_022940802.1, WP_022942309.1, WP_022941319.1, WP_022942318.1, WP_022941318.1, WP_022942532.1, WP_022941365.1, WP_022942997.1, WP_022941439.1, WP_022941961.1, WP_022941125.1, WP_022940175.1, WP_022941687.1, WP_022940836.1, WP_022940223.1, WP_022942571.1, WP_022943319.1, WP_022940750.1, WP_084683713.1, WP_022941453.1, WP_022940547.1, WP_022941545.1, WP_022942511.1, WP_022940539.1, WP_022942521.1, WP_022942242.1, WP_022943143.1, WP_022942213.1, WP_022940755.1, WP_022940682.1, WP_022940174.1, WP_022940977.1, WP_022941380.1, WP_022939854.1, WP_022939855.1, WP_022941308.1, WP_022940573.1, WP_022940574.1, WP_022940575.1, WP_022940576.1, WP_022942825.1, WP_022940572.1, WP_022941205.1, WP_051143754.1, WP_022941510.1, WP_022942421.1